Methane metabolism - Atopobium sp. oral taxon 416
KEGG pathway atb00680
Organism: Atopobium sp. oral taxon 416 (Prokaryotes > Bacteria > Actinomycetota > Atopobium)
Projected from a reference pathway through KEGG orthologs, so not all of it need apply to this organism.
Class: Metabolism > Energy metabolism

Formaldehyde assimilation, ribulose monophosphate pathway (module M00345, partly present)
1) D-Ribulose 5-phosphate + Formaldehyde => D-arabino-Hex-3-ulose 6-phosphate. Reaction R05338. No gene is listed for this step.
2) D-arabino-Hex-3-ulose 6-phosphate <=> D-Fructose 6-phosphate (R05339, EC 5.3.1.27). Catalysed by 6-phospho-3-hexuloisomerase: J4859_05600, J4859_15580.
3) D-Fructose 6-phosphate => D-Fructose 1,6-bisphosphate. ATP + D-Fructose 6-phosphate <=> ADP + D-Fructose 1,6-bisphosphate (R00756, EC 2.7.1.11). Catalysed by ATP-dependent phosphofructokinase / diphosphate-dependent phosphofructokinase: J4859_09870.
4) D-Fructose 1,6-bisphosphate <=> D-Glyceraldehyde 3-phosphate. D-Fructose 1,6-bisphosphate <=> Glycerone phosphate + D-Glyceraldehyde 3-phosphate (R01068, EC 4.1.2.13). Catalysed by fructose-bisphosphate aldolase, class II: J4859_01900, J4859_02030, fba (J4859_06265).

Serine biosynthesis, glycerate-3P => serine (module M00020, partly present)
1) 3-Phospho-D-glycerate => 3-Phosphonooxypyruvate. 3-Phospho-D-glycerate + NAD+ <=> 3-Phosphonooxypyruvate + NADH + H+ (R01513, EC 1.1.1.95). Catalysed by D-3-phosphoglycerate dehydrogenase / 2-oxoglutarate reductase: J4859_09860.
2) 3-Phosphonooxypyruvate => O-Phospho-L-serine. O-Phospho-L-serine + 2-Oxoglutarate <=> 3-Phosphonooxypyruvate + L-Glutamate (R04173, EC 2.6.1.52). Catalysed by phosphoserine aminotransferase: serC (J4859_09855).
3) O-Phospho-L-serine => L-Serine. Reaction R00582. No gene is listed for this step.

Further reactions
  2-Phospho-D-glycerate <=> Phosphoenolpyruvate. 2-Phospho-D-glycerate <=> Phosphoenolpyruvate + H2O (R00658, EC 4.2.1.11). Catalysed by enolase 1/2/3: eno (J4859_02905).
  Phosphoenolpyruvate => Oxaloacetate. Orthophosphate + Oxaloacetate <=> H2O + Phosphoenolpyruvate + CO2 (R00345, EC 4.1.1.31). Catalysed by phosphoenolpyruvate carboxylase: J4859_12100.
  Acetate <=> Acetyl phosphate. ATP + Acetate <=> ADP + Acetyl phosphate (R00315, EC 2.7.2.1). Catalysed by acetate kinase: J4859_09850.
  Acetyl phosphate <=> Acetyl-CoA. Acetyl-CoA + Orthophosphate <=> CoA + Acetyl phosphate (R00230, EC 2.3.1.8). Catalysed by phosphate acetyltransferase: pta (J4859_09835).
  (2R)-O-Phospho-3-sulfolactate => (2R)-3-Sulfolactate. (2R)-O-Phospho-3-sulfolactate + H2O <=> (2R)-3-Sulfolactate + Orthophosphate (R05789, EC 3.1.3.71). Catalysed by 2-phosphosulfolactate phosphatase: J4859_05615.
  D-Fructose 1,6-bisphosphate => D-Fructose 6-phosphate. D-Fructose 1,6-bisphosphate + H2O <=> D-Fructose 6-phosphate + Orthophosphate (R00762, EC 3.1.3.11). Catalysed by fructose-1,6-bisphosphatase III: J4859_08310.
  2-Phospho-D-glycerate <=> 3-Phospho-D-glycerate (R01518, EC 5.4.2.11). Catalysed by 2,3-bisphosphoglycerate-dependent phosphoglycerate mutase: gpmA (J4859_12065).
